Lysine metabolism in Marinobacter nitratireducens AK21
Subsystem of EMBL GEMs Marinobacter nitratireducens AK21, a genome-scale metabolic model of Marinobacter nitratireducens AK21. It holds 16 reactions and 7 genes.
The model file names no subsystems; reactions are grouped by the subsystem or pathway that their identifiers have in BiGG, VMH, KEGG or MetaCyc, so a group may be only a fragment of its pathway.

1. Lysine oxygenase (LYSMO), EC 1.13.12.2
   L-Lysine + O2 -> CO2 + H+ + H2O + 5-Aminopentanamide  (cytosol)

2. APENTAMAH, EC 3.5.1.30
   H2O + 5-Aminopentanamide -> 5-Aminopentanoate + Ammonia  (cytosol)

3. 5-aminopentanoate:2-oxoglutarate aminotransferase (APTNAT), EC 2.6.1.48
   2-Oxoglutarate + 5-Aminopentanoate <-> L-Glutamate + 5-Oxopentanoate  (cytosol)
   Genes: WP_036133267.1

4. 2 aminoadipate transaminase (AATA), EC 2.6.1.39
   L-Glutamate + 2 Oxoadipate <-> 2-Oxoglutarate + L 2 Aminoadipate  (cytosol)

5. D Lysine2 oxoglutarate aminotransferase (DLYSOXGAT)
   2-Oxoglutarate + D-Lysine <-> D-Glutamate + 6-Amino-2-oxohexanoate  (cytosol)

6. PPD2CSPp spontaneous cyclization reaction (AOXHEXCYCL)
   6-Amino-2-oxohexanoate <-> H2O + Delta1-Piperideine-2-carboxylate  (cytosol)

7. L PipecolateNADP 2 oxidoreductase (1PPDCRc), EC 1.5.1.21
   H+ + NADPH + Delta1-Piperideine-2-carboxylate -> NADP+ + L-Pipecolate  (cytosol)

8. L Pipecolateoxygen 1 6 oxidoreductase (LPCOXc), EC 1.5.3.7
   O2 + L-Pipecolate -> H+ + Hydrogen peroxide + 2,3,4,5-Tetrahydropyridine-2-carboxylate  (cytosol)

9. AAPSAS (AADSACYCL), EC 1.2.1.31, 1.4.1.18
   H+ + H2O + 2,3,4,5-Tetrahydropyridine-2-carboxylate <-> L 2 Aminoadipate 6 semialdehyde  (cytosol)

10. L-aminoadipate-semialdehyde dehydrogenase (NADH) (AASAD3), EC 1.2.1.31
   H2O + NAD+ + L 2 Aminoadipate 6 semialdehyde -> 2 H+ + NADH + L 2 Aminoadipate  (cytosol)

11. Glutarate-semialdehyde:NAD+ oxidoreductase (OXPTNDH), EC 1.2.1.20
   H2O + NAD+ + 5-Oxopentanoate -> 2 H+ + NADH + Glutarate  (cytosol)
   Genes: WP_036130097.1 or WP_036132937.1

12. Glutaryl-CoA synthetase (GLCOAS), EC 6.2.1.6
   ATP + CoA + Glutarate -> ADP + Phosphate + Glutaryl-CoA  (cytosol)
   Genes: WP_036129269.1

13. Glutaryl-CoA dehydrogenase (citosol) (GLUTCOADHc), EC 1.3.99.7
   FAD + H+ + Glutaryl-CoA -> Crotonoyl-CoA + CO2 + FADH2  (cytosol)
   Genes: WP_036132282.1

14. Lysine racemase (LYSRC), EC 5.1.1.9
   L-Lysine <-> D-Lysine  (cytosol)

15. 2 Oxoadipatelipoamde 2 oxidoreductase decarboxylating and acceptor succinylating (OXOADLR), EC 1.2.4.2
   H+ + 2 Oxoadipate + Lipoamide -> CO2 + S-Glutaryldihydrolipoamide  (cytosol)
   Genes: WP_036129277.1

16. Glutaryl CoAdihydrolipoamide S succinyltransferase (GLCOASYNT), EC 2.3.1.61
   CoA + S-Glutaryldihydrolipoamide -> Dihydrolipoamide + Glutaryl-CoA  (cytosol)
   Genes: WP_036129280.1

Genes: WP_036133267.1, WP_036129269.1, WP_036129280.1, WP_036132282.1, WP_036129277.1, WP_036130097.1, WP_036132937.1